Glutathione biosynthesis in Halomonas binhaiensis

Class: Sulfur metabolism. Proteins placed by automatic annotation (unreviewed entries).

Sub-pathway: glutathione from L-cysteine and L-glutamate
Step 1 of 2: glutamate--cysteine ligase (EC 6.3.2.2). Genes: gshA (E4T21_04345, A0A5C1NEH3)
  L-cysteine + L-glutamate + ATP = gamma-L-glutamyl-L-cysteine + ADP + phosphate + H(+) [RHEA:13285]
Step 2 of 2: glutathione synthase (EC 6.3.2.3). Genes: gshB (E4T21_00060, A0A5C1NBJ4)
  gamma-L-glutamyl-L-cysteine + glycine + ATP = glutathione + ADP + phosphate + H(+) [RHEA:13557]
